Organism: Candidatus Vecturithrix granuli. Proteins placed by automatic annotation (unreviewed entries).

Sub-pathway: glutaryl-CoA from L-lysine
Step 6 of 6: dihydrolipoyllysine-residue succinyltransferase (EC 2.3.1.61). Genes: U27_06130 (A0A081C3J9)
  N(6)-[(R)-dihydrolipoyl]-L-lysyl-[protein] + succinyl-CoA = N(6)-[(R)-S(8)-succinyldihydrolipoyl]-L-lysyl-[protein] + CoA [RHEA:15213]

Pathway: L-lysine degradation via saccharopine pathway (amino-acid degradation) in Candidatus Vecturithrix granuli.
